Organism: Streptococcus acidominimus. Proteins placed by automatic annotation (unreviewed entries).

Member: aldose 1-epimerase (EC 5.1.3.3). Genes: BU200_06735 (A0A1Q8ECM0)
  alpha-D-glucose = beta-D-glucose [RHEA:10264]

Pathway: hexose metabolism (carbohydrate metabolism) in Streptococcus acidominimus.
